FMN biosynthesis in Candidatus Borkfalkia ceftriaxoniphila

Class: Cofactor biosynthesis. Proteins placed by automatic annotation (unreviewed entries).

Sub-pathway: FMN from riboflavin (ATP route)
Step 1 of 1: riboflavin kinase (EC 2.7.1.26); FAD synthase (EC 2.7.7.2). Genes: ribF (ESZ91_10185, A0A4V1QUN2)
  riboflavin + ATP = FMN + ADP + H(+) [RHEA:14357]
  FMN + ATP + H(+) = FAD + diphosphate [RHEA:17237]
